A KEGG organism pathway
Organism: Nocardia brasiliensis (Prokaryotes > Bacteria > Actinomycetota > Nocardia)
Projected from a reference pathway through KEGG orthologs, so not all of it need apply to this organism.

Reaction sequence 1
1. L-Aspartate => 4-Phospho-L-aspartate. ATP + L-Aspartate <=> ADP + 4-Phospho-L-aspartate (R00480, EC 2.7.2.4). Catalysed by aspartate kinase: O3I_001615.
2. 4-Phospho-L-aspartate => L-Aspartate 4-semialdehyde. L-Aspartate 4-semialdehyde + Orthophosphate + NADP+ <=> 4-Phospho-L-aspartate + NADPH + H+ (R02291, EC 1.2.1.11). Catalysed by aspartate-semialdehyde dehydrogenase: O3I_001620.
3. L-Aspartate 4-semialdehyde => (2S,4S)-4-Hydroxy-2,3,4,5-tetrahydrodipicolinate. L-Aspartate 4-semialdehyde + Pyruvate <=> (2S,4S)-4-Hydroxy-2,3,4,5-tetrahydrodipicolinate + H2O (R10147, EC 4.3.3.7). Catalysed by 4-hydroxy-tetrahydrodipicolinate synthase: O3I_016100, O3I_030280.
4. (2S,4S)-4-Hydroxy-2,3,4,5-tetrahydrodipicolinate => 2,3,4,5-Tetrahydrodipicolinate. 2,3,4,5-Tetrahydrodipicolinate + NAD+ + H2O <=> (2S,4S)-4-Hydroxy-2,3,4,5-tetrahydrodipicolinate + NADH + H+ (R04198, EC 1.17.1.8). Catalysed by 4-hydroxy-tetrahydrodipicolinate reductase: O3I_030320. Alternatively: 2,3,4,5-Tetrahydrodipicolinate + NADP+ + H2O <=> (2S,4S)-4-Hydroxy-2,3,4,5-tetrahydrodipicolinate + NADPH + H+ (R04199, EC 1.17.1.8). Catalysed by 4-hydroxy-tetrahydrodipicolinate reductase: O3I_030320.
5. 2,3,4,5-Tetrahydrodipicolinate => N-Succinyl-2-L-amino-6-oxoheptanedioate. Succinyl-CoA + 2,3,4,5-Tetrahydrodipicolinate + H2O <=> CoA + N-Succinyl-2-L-amino-6-oxoheptanedioate (R04365, EC 2.3.1.117). Catalysed by 2,3,4,5-tetrahydropyridine-2,6-dicarboxylate N-succinyltransferase: O3I_035865.
6. N-Succinyl-2-L-amino-6-oxoheptanedioate <=> N-Succinyl-LL-2,6-diaminoheptanedioate. N-Succinyl-LL-2,6-diaminoheptanedioate + 2-Oxoglutarate <=> N-Succinyl-2-L-amino-6-oxoheptanedioate + L-Glutamate (R04475, EC 2.6.1.17). Catalysed by acetylornithine/N-succinyldiaminopimelate aminotransferase: argD (O3I_013530); N-succinyldiaminopimelate aminotransferase: O3I_003535, O3I_010755.
7. N-Succinyl-LL-2,6-diaminoheptanedioate => LL-2,6-Diaminoheptanedioate. N-Succinyl-LL-2,6-diaminoheptanedioate + H2O <=> Succinate + LL-2,6-Diaminoheptanedioate (R02734, EC 3.5.1.18). Catalysed by succinyl-diaminopimelate desuccinylase: O3I_021370, O3I_035860.
8. LL-2,6-Diaminoheptanedioate <=> meso-2,6-Diaminoheptanedioate (R02735, EC 5.1.1.7). Catalysed by diaminopimelate epimerase: dapF (O3I_029935).
9. meso-2,6-Diaminoheptanedioate => L-Lysine. meso-2,6-Diaminoheptanedioate <=> L-Lysine + CO2 (R00451, EC 4.1.1.20). Catalysed by diaminopimelate decarboxylase: O3I_006185, O3I_008045, O3I_008050, O3I_012915, O3I_019895, O3I_036900.

Further reactions
* 2-Oxoadipate <=> L-2-Aminoadipate. L-2-Aminoadipate + 2-Oxoglutarate <=> 2-Oxoadipate + L-Glutamate (R01939, EC 2.6.1.39). Catalysed by 2-aminoadipate transaminase: O3I_005505, O3I_037435.
* meso-2,6-Diaminoheptanedioate => UDP-N-acetylmuramoyl-L-alanyl-gamma-D-glutamyl-meso-2,6-diaminopimelate. ATP + UDP-N-acetylmuramoyl-L-alanyl-D-glutamate + meso-2,6-Diaminoheptanedioate <=> ADP + Orthophosphate + UDP-N-acetylmuramoyl-L-alanyl-gamma-D-glutamyl-meso-2,6-diaminopimelate (R02788, EC 6.3.2.13). Catalysed by UDP-N-acetylmuramoyl-L-alanyl-D-glutamate--2,6-diaminopimelate ligase: murE (O3I_011700).
* UDP-N-acetylmuramoyl-L-alanyl-gamma-D-glutamyl-meso-2,6-diaminopimelate => UDP-N-acetylmuramoyl-L-alanyl-D-glutamyl-6-carboxy-L-lysyl-D-alanyl-D-alanine. ATP + UDP-N-acetylmuramoyl-L-alanyl-gamma-D-glutamyl-meso-2,6-diaminopimelate + D-Alanyl-D-alanine <=> ADP + Orthophosphate + UDP-N-acetylmuramoyl-L-alanyl-D-glutamyl-6-carboxy-L-lysyl-D-alanyl-D-alanine (R04617, EC 6.3.2.10). Catalysed by UDP-N-acetylmuramoyl-tripeptide--D-alanyl-D-alanine ligase: O3I_011705.
* L-Homoserine <=> L-Aspartate 4-semialdehyde. L-Homoserine + NAD+ <=> L-Aspartate 4-semialdehyde + NADH + H+ (R01773, EC 1.1.1.3). Catalysed by homoserine dehydrogenase: O3I_006190.
* L-Homoserine <=> L-Aspartate 4-semialdehyde. L-Homoserine + NADP+ <=> L-Aspartate 4-semialdehyde + NADPH + H+ (R01775, EC 1.1.1.3). Catalysed by homoserine dehydrogenase: O3I_006190.

Name of this pathway: Lysine biosynthesis - Nocardia brasiliensis
KEGG pathway nbr00300
Class: Metabolism > Amino acid metabolism

Modules complete in this genome
* Lysine biosynthesis, succinyl-DAP pathway, aspartate => lysine (M00016)
